Organism: Enteroscipio rubneri. Proteins placed by automatic annotation (unreviewed entries).

Sub-pathway: UDP-N-acetyl-alpha-D-glucosamine from N-acetyl-alpha-D-glucosamine 1-phosphate
Step 1 of 1: UDP-N-acetylglucosamine diphosphorylase (EC 2.7.7.23); glucosamine-1-phosphate N-acetyltransferase (EC 2.3.1.157). Genes: glmU (C2L71_00560, A0A2K2UDV7)
  N-acetyl-alpha-D-glucosamine 1-phosphate + UTP + H(+) = UDP-N-acetyl-alpha-D-glucosamine + diphosphate [RHEA:13509]
  alpha-D-glucosamine 1-phosphate + acetyl-CoA = N-acetyl-alpha-D-glucosamine 1-phosphate + CoA + H(+) [RHEA:13725]

Pathway: UDP-N-acetyl-alpha-D-glucosamine biosynthesis (nucleotide-sugar biosynthesis) in Enteroscipio rubneri.
